MapMan bin: Carbohydrate metabolism > nucleotide sugar biosynthesis > UDP-N-acetylglucosamine biosynthesis > salvage biosynthesis > N-acetylglucosamine kinase
Species: Secale cereale
Database: MapMan bin assignment (PLAZA 5.0)
Identifier: 3.13.9.2.1
Parent bin: Carbohydrate metabolism > nucleotide sugar biosynthesis > UDP-N-acetylglucosamine biosynthesis > salvage biosynthesis

Genes assigned to this bin (2):
- GWHGASIY039457
- GWHGASIY008315
